# Naphthalene degradation - Vibrio splendidus
KEGG pathway vsl00626
Organism: Vibrio splendidus (Prokaryotes > Bacteria > other Gammaproteobacteria > Vibrio)
The steps and any description are KEGG's general ones. This genome's genes are matched to them by orthology.
Class: Metabolism > Xenobiotics biodegradation and metabolism

Reactions:
- 1-Hydroxymethylnaphthalene => 1-Naphthaldehyde. 1-Hydroxymethylnaphthalene + NAD+ <=> 1-Naphthaldehyde + NADH + H+ (R06917, EC 1.1.1.1). Catalysed by S-(hydroxymethyl)glutathione dehydrogenase / alcohol dehydrogenase: LTQ54_17995; acetaldehyde dehydrogenase / alcohol dehydrogenase: adhE (LTQ54_13570); alcohol dehydrogenase: yiaY (LTQ54_22255), LTQ54_23185.
- (2-Naphthyl)methanol => 2-Naphthaldehyde. (2-Naphthyl)methanol + NAD+ <=> 2-Naphthaldehyde + NADH + H+ (R06927, EC 1.1.1.1). Catalysed by S-(hydroxymethyl)glutathione dehydrogenase / alcohol dehydrogenase: LTQ54_17995; acetaldehyde dehydrogenase / alcohol dehydrogenase: adhE; alcohol dehydrogenase: yiaY, LTQ54_23185.
